Iron-sulfur cluster biosynthesis in Rhizopogon vinicolor AM-OR11-026

Class: Cofactor biosynthesis. Proteins placed by automatic annotation (unreviewed entries).

Other members. Genes: K503DRAFT_862692 (A0A1B7NDU7)
